Pathway: Histidine metabolism - Hymenobacter taeanensis
KEGG pathway hts00340
Organism: Hymenobacter taeanensis (Prokaryotes > Bacteria > Bacteroidota > Hymenobacter)
Derived from the reference map by orthology, which does not show that the pathway is active here.
Class: Metabolism > Amino acid metabolism

Histidine biosynthesis, PRPP => histidine (module M00026, partly present)
(1) 5-Phospho-alpha-D-ribose 1-diphosphate <=> 1-(5-Phospho-D-ribosyl)-ATP. Reaction R01071. No gene is listed for this step.
(2) 1-(5-Phospho-D-ribosyl)-ATP => Phosphoribosyl-AMP. 1-(5-Phospho-D-ribosyl)-ATP + H2O <=> Phosphoribosyl-AMP + Diphosphate (R04035, EC 3.6.1.31). Catalysed by phosphoribosyl-AMP cyclohydrolase / phosphoribosyl-ATP pyrophosphohydrolase: HMJ29_17610.
(3) Phosphoribosyl-AMP => 5-(5-Phospho-D-ribosylaminoformimino)-1-(5-phosphoribosyl)-imidazole-4-carboxamide. Phosphoribosyl-AMP + H2O <=> 5-(5-Phospho-D-ribosylaminoformimino)-1-(5-phosphoribosyl)-imidazole-4-carboxamide (R04037, EC 3.5.4.19). Catalysed by phosphoribosyl-AMP cyclohydrolase / phosphoribosyl-ATP pyrophosphohydrolase: HMJ29_17610.
(4) 5-(5-Phospho-D-ribosylaminoformimino)-1-(5-phosphoribosyl)-imidazole-4-carboxamide <=> N-(5'-Phospho-D-1'-ribulosylformimino)-5-amino-1-(5''-phospho-D-ribosyl)-4-imidazolecarboxamide (R04640, EC 5.3.1.16). Catalysed by phosphoribosylformimino-5-aminoimidazole carboxamide ribotide isomerase: hisA (HMJ29_17600).
(5) N-(5'-Phospho-D-1'-ribulosylformimino)-5-amino-1-(5''-phospho-D-ribosyl)-4-imidazolecarboxamide => D-erythro-1-(Imidazol-4-yl)glycerol 3-phosphate. N-(5'-Phospho-D-1'-ribulosylformimino)-5-amino-1-(5''-phospho-D-ribosyl)-4-imidazolecarboxamide + L-Glutamine <=> D-erythro-1-(Imidazol-4-yl)glycerol 3-phosphate + 1-(5'-Phosphoribosyl)-5-amino-4-imidazolecarboxamide + L-Glutamate (R04558, EC 4.3.2.10). Catalysed by imidazole glycerol-phosphate synthase subunit HisF: hisF (HMJ29_17605); imidazole glycerol-phosphate synthase subunit HisH: hisH (HMJ29_17595).
(6) D-erythro-1-(Imidazol-4-yl)glycerol 3-phosphate => 3-(Imidazol-4-yl)-2-oxopropyl phosphate. D-erythro-1-(Imidazol-4-yl)glycerol 3-phosphate <=> 3-(Imidazol-4-yl)-2-oxopropyl phosphate + H2O (R03457, EC 4.2.1.19). Catalysed by imidazoleglycerol-phosphate dehydratase / histidinol-phosphatase: hisB (HMJ29_17590).
(7) 3-(Imidazol-4-yl)-2-oxopropyl phosphate <=> L-Histidinol phosphate. L-Histidinol phosphate + 2-Oxoglutarate <=> 3-(Imidazol-4-yl)-2-oxopropyl phosphate + L-Glutamate (R03243, EC 2.6.1.9). Catalysed by histidinol-phosphate aminotransferase: hisC (HMJ29_17585).
(8) L-Histidinol phosphate => L-Histidinol. L-Histidinol phosphate + H2O <=> L-Histidinol + Orthophosphate (R03013, EC 3.1.3.15). Catalysed by imidazoleglycerol-phosphate dehydratase / histidinol-phosphatase: hisB.
(9) L-Histidinol => L-Histidinal. L-Histidinol + NAD+ <=> L-Histidinal + NADH + H+ (R03012, EC 1.1.1.23). Catalysed by histidinol dehydrogenase: hisD (HMJ29_17580).
(10) L-Histidinal => L-Histidine. L-Histidinal + H2O + NAD+ <=> L-Histidine + NADH + H+ (R01163, EC 1.1.1.23). Catalysed by histidinol dehydrogenase: hisD.

Histidine degradation, histidine => N-formiminoglutamate => glutamate (module M00045, partly present)
(1) L-Histidine => Urocanate. L-Histidine <=> Urocanate + Ammonia (R01168, EC 4.3.1.3). Catalysed by histidine ammonia-lyase: hutH (HMJ29_15605).
(2) Urocanate => 4-Imidazolone-5-propanoate. 4-Imidazolone-5-propanoate <=> Urocanate + H2O (R02914, EC 4.2.1.49). Catalysed by urocanate hydratase: hutU (HMJ29_14235).
(3) 4-Imidazolone-5-propanoate => N-Formimino-L-glutamate. 4-Imidazolone-5-propanoate + H2O <=> N-Formimino-L-glutamate (R02288, EC 3.5.2.7). Catalysed by imidazolonepropionase: HMJ29_14385.
(4) N-Formimino-L-glutamate => N-Formyl-L-glutamate. Reaction R02286. No gene is listed for this step.
(5) N-Formyl-L-glutamate => L-Glutamate. Reaction R00525. No gene is listed for this step.

Further reactions
- L-Histidine => Hercynine. L-Histidine + 3 S-Adenosyl-L-methionine + H+ <=> Hercynine + 3 S-Adenosyl-L-homocysteine (R01169, EC 2.1.1.44). Catalysed by L-histidine Nalpha-methyltransferase: egtD (HMJ29_00145).
- Imidazole-4-acetaldehyde => Imidazole-4-acetate. Imidazole-4-acetaldehyde + NAD+ + H2O <=> Imidazole-4-acetate + NADH + H+ (R04065, EC 1.2.1.3). Catalysed by aldehyde dehydrogenase (NAD+): HMJ29_05385.
